# C5-Branched dibasic acid metabolism - Gracilinema caldarium
KEGG pathway scd00660
Organism: Gracilinema caldarium (Prokaryotes > Bacteria > Spirochaetota > Gracilinema)
Genes are placed on KEGG's reference pathway by orthology. The organism may not use every step.
Class: Metabolism > Carbohydrate metabolism

## Isoleucine biosynthesis, pyruvate => 2-oxobutanoate (module M00535, partly present)
Step 1: Pyruvate => (R)-2-Methylmalate. Reaction R07399. No gene is listed for this step.
Step 2: (R)-2-Methylmalate <=> 2-Methylmaleate. (R)-2-Methylmalate <=> 2-Methylmaleate + H2O (R03896, EC 4.2.1.35). Catalysed by 3-isopropylmalate/(R)-2-methylmalate dehydratase large subunit: Spica_0939, Spica_2688; 3-isopropylmalate/(R)-2-methylmalate dehydratase small subunit: Spica_0940, Spica_2689.
Step 3: 2-Methylmaleate <=> D-erythro-3-Methylmalate. 2-Methylmaleate + H2O <=> D-erythro-3-Methylmalate (R03898, EC 4.2.1.35). Catalysed by 3-isopropylmalate/(R)-2-methylmalate dehydratase large subunit: Spica_0939, Spica_2688; 3-isopropylmalate/(R)-2-methylmalate dehydratase small subunit: Spica_0940, Spica_2689.
Step 4: D-erythro-3-Methylmalate <=> 2-Oxobutanoate. 2-Oxobutanoate + CO2 + NADH + H+ <=> D-erythro-3-Methylmalate + NAD+ (R00994, EC 1.1.1.85). Catalysed by 3-isopropylmalate dehydrogenase: Spica_2673.

## Further reactions
* Pyruvate => (S)-2-Acetolactate. (S)-2-Acetolactate + CO2 <=> 2 Pyruvate (R00226, EC 2.2.1.6). Catalysed by acetolactate synthase I/II/III large subunit: Spica_2671, Spica_2690; acetolactate synthase I/III small subunit: Spica_2677, Spica_2691.
* (S)-2-Acetolactate => (R)-Acetoin. (S)-2-Acetolactate <=> (R)-Acetoin + CO2 (R02948, EC 4.1.1.5). Catalysed by acetolactate decarboxylase: Spica_2410.
* L-threo-3-Methylaspartate <=> L-Glutamate (R00262, EC 5.4.99.1). Catalysed by methylaspartate mutase sigma subunit: Spica_1656; methylaspartate mutase epsilon subunit: Spica_1658.
* L-threo-3-Methylaspartate => Mesaconate. L-threo-3-Methylaspartate <=> Mesaconate + Ammonia (R03696, EC 4.3.1.2). Catalysed by methylaspartate ammonia-lyase: Spica_1659.
